Chorismate biosynthesis in Bacillus methanolicus MGA3

Class: Metabolic intermediate biosynthesis. Proteins placed by automatic annotation (unreviewed entries).

Sub-pathway: chorismate from D-erythrose 4-phosphate and phosphoenolpyruvate
Step 2 of 7: 3-dehydroquinate synthase (EC 4.2.3.4). Genes: aroB2 (BMMGA3_10740, I3E9X8)
  7-phospho-2-dehydro-3-deoxy-D-arabino-heptonate = 3-dehydroquinate + phosphate [RHEA:21968]
Step 3 of 7: 3-dehydroquinate dehydratase (EC 4.2.1.10). Genes: aroQ (BMMGA3_11490, I3EAD4)
  3-dehydroquinate = 3-dehydroshikimate + H2O [RHEA:21096]
Step 4 of 7: shikimate dehydrogenase (NADP(+)) (EC 1.1.1.25). Genes: aroE (BMMGA3_12130, I3EAR0)
  shikimate + NADP(+) = 3-dehydroshikimate + NADPH + H(+) [RHEA:17737]
Step 6 of 7: 3-phosphoshikimate 1-carboxyvinyltransferase (EC 2.5.1.19). Genes: aroA (BMMGA3_10720, I3E9X5)
  3-phosphoshikimate + phosphoenolpyruvate = 5-O-(1-carboxyvinyl)-3-phosphoshikimate + phosphate [RHEA:21256]
Step 7 of 7: chorismate synthase (EC 4.2.3.5). Genes: aroC1 (BMMGA3_07405, I3DTX1), aroC2 (BMMGA3_10745, I3E9X9)
  5-O-(1-carboxyvinyl)-3-phosphoshikimate = chorismate + phosphate [RHEA:21020]
